DNA replication - Rissa tridactyla (black-legged kittiwake)
KEGG pathway rtd03030
Organism: Rissa tridactyla (black-legged kittiwake) (Eukaryotes > Animals > Birds > other Neoaves)
Derived from the reference map by orthology, which does not show that the pathway is active here.
Class: Genetic Information Processing > Replication and repair

A complex network of interacting proteins and enzymes is required for DNA replication. Generally, DNA replication follows a multistep enzymatic pathway. At the DNA replication fork, a DNA helicase (DnaB or MCM complex) precedes the DNA synthetic machinery and unwinds the duplex parental DNA in cooperation with the SSB or RPA. On the leading strand, replication occurs continuously in a 5 to 3 direction, whereas on the lagging strand, DNA replication occurs discontinuously by synthesis and joining of short Okazaki fragments. In prokaryotes, the leading strand replication apparatus consists of a DNA polymerase (pol III core), a sliding clamp (beta), and a clamp loader (gamma delta complex). The DNA primase (DnaG) is needed to form RNA primers. Normally, during replication of the lagging-strand DNA template, an RNA primer is removed either by an RNase H or by the 5 to 3 exonuclease activity of DNA pol I, and the DNA ligase joins the Okazaki fragments. In eukaryotes, three DNA polymerases (alpha, delta, and epsilon) have been identified. DNA primase forms a permanent complex with DNA polymerase alpha. PCNA and RFC function as a clamp and a clamp loader. FEN 1 and RNase H1 remove the RNA from the Okazaki fragments and DNA ligase I joins the DNA.

## Genes
MCM5 (128904507): DNA replication licensing factor MCM5 [K02209; EC 5.6.2.3]
MCM4 (128905306): DNA replication licensing factor MCM4 [K02212; EC 5.6.2.3]
POLA1 (128916240): DNA polymerase alpha catalytic subunit [K02320; EC 2.7.7.7]
POLA2 (128901828): DNA polymerase alpha subunit B [K02321]
POLE (128917155): DNA polymerase epsilon catalytic subunit A [K02324; EC 2.7.7.7]
POLE2 (128908993): DNA polymerase epsilon subunit 2 isoform X1 [K02325; EC 2.7.7.7]
POLE3 (128917470): DNA polymerase epsilon subunit 3 [K02326; EC 2.7.7.7]
POLD2 (128900087): DNA polymerase delta subunit 2 [K02328]
MCM2 (128915872): DNA replication licensing factor MCM2 [K02540; EC 5.6.2.3]
MCM3 (128907906): DNA replication licensing factor MCM3 [K02541; EC 5.6.2.3]
MCM6 (128912915): DNA replication licensing factor MCM6 isoform X1 [K02542; EC 5.6.2.3]
PRIM1 (128903207): DNA primase small subunit isoform X1 [K02684; EC 2.7.7.102]
PRIM2 (128907207): DNA primase large subunit [K02685]
SSBP1 (128910335): single-strand DNA-binding protein [K03111]
RNASEH1 (128906634): ribonuclease H1 [K03469; EC 3.1.26.4]
POLD3 (128917807): DNA polymerase delta subunit 3 isoform X1 [K03504]
POLD4 (128908884): DNA polymerase delta subunit 4 [K03505]
POLE4 (128900656): DNA polymerase epsilon subunit 4 [K03506; EC 2.7.7.7]
FEN1 (128909628): flap endonuclease 1 [K04799; EC 3.1.-.-]
PCNA (128900162): proliferating cell nuclear antigen [K04802]
RPA1 (128912530): replication factor A1 [K07466]
RPA2 (128918994): replication factor A2 [K10739]
RPA3 (128904744): replication factor A3 [K10740]
DNA2 (128911922): DNA replication ATP-dependent helicase/nuclease DNA2 [K10742; EC 5.6.2.3, 3.1.-.-]
RNASEH2B (128914428): ribonuclease H2 subunit B [K10744]
RNASEH2C (128903934): ribonuclease H2 subunit C [K10745]
RFC1 (128910431): replication factor C subunit 1 [K10754]
RFC4 (128911687): replication factor C subunit 2/4 [K10755]
RFC2 (128913132): replication factor C subunit 2/4 [K10755]
RFC3 (128901016): replication factor C subunit 3/5 [K10756]
RFC5 (128903650): replication factor C subunit 3/5 [K10756]
